5-methoxycarbonylmethyl-2-thiouridine-tRNA biosynthesis in Lentinus tigrinus ALCF2SS1-6

Class: tRNA modification. Proteins placed by automatic annotation (unreviewed entries).

Member: tRNA carboxymethyluridine synthase (EC 2.3.1.311). Genes: L227DRAFT_597675 (A0A5C2SSW7)
  uridine(34) in tRNA + acetyl-CoA + S-adenosyl-L-methionine + H2O = 5-(carboxymethyl)uridine(34) in tRNA + 5'-deoxyadenosine + L-methionine + CoA + 2 H(+) [RHEA:61020]
Other members. Genes: UBA4 (L227DRAFT_556398, A0A5C2RRM4), L227DRAFT_594540 (A0A5C2S4P5), L227DRAFT_577033 (A0A5C2S660), NCS2 (L227DRAFT_575515, A0A5C2S886), NCS6 (L227DRAFT_573909, A0A5C2SEC9), URM1 (L227DRAFT_574195, A0A5C2SEK8), L227DRAFT_499311 (A0A5C2SFE3), L227DRAFT_651292 (A0A5C2SIF0), L227DRAFT_541346 (A0A5C2SMA5)
